MapMan bin: RNA processing > organelle RNA modification > C-to-U RNA editing > PPR-type RNA editing factor activities > RNA editing factor *(OTP86)
Species: Solanum tuberosum
Database: MapMan bin assignment (Mercator4 v7, UniTato)
Identifier: 15.7.3.3.50
Parent bin: RNA processing > organelle RNA modification > C-to-U RNA editing > PPR-type RNA editing factor activities

Genes assigned to this bin (1):
- Soltu.DM.09G020400
